A KEGG organism pathway
Organism: Paenibacillus sabinae (Prokaryotes > Bacteria > Bacilli > Paenibacillus)
Projected from a reference pathway through KEGG orthologs, so not all of it need apply to this organism.

[Genes]
- PSAB_00910: glycoside hydrolase family protein [K12373; EC 3.2.1.52]

Name of this pathway: Other glycan degradation - Paenibacillus sabinae
KEGG pathway psab00511
Class: Metabolism > Glycan biosynthesis and metabolism
